Novobiocin biosynthesis - Sinorhizobium prairiense
KEGG pathway spre00401
Organism: Sinorhizobium prairiense (Prokaryotes > Bacteria > Alphaproteobacteria > Sinorhizobium)
The steps and any description are KEGG's general ones. This genome's genes are matched to them by orthology.
Only part of this genome's gene assignments is listed here.
Class: Metabolism > Biosynthesis of other secondary metabolites

Reactions:
- L-Tyrosine <=> 3-(4-Hydroxyphenyl)pyruvate. L-Tyrosine + 2-Oxoglutarate <=> 3-(4-Hydroxyphenyl)pyruvate + L-Glutamate (R00734, EC 2.6.1.1). Catalysed by aspartate aminotransferase: N0Q91_05785, N0Q91_18150.
